Organism: Pseudomonas palleroniana. Proteins placed by automatic annotation (unreviewed entries).

Sub-pathway: iminoaspartate from L-aspartate (oxidase route)
Step 1 of 1: L-aspartate oxidase (EC 1.4.3.16). Genes: C9383_07580 (A0A1H5GUX4)
  L-aspartate + O2 = iminosuccinate + H2O2 [RHEA:25876]

Sub-pathway: nicotinate D-ribonucleotide from nicotinate
Step 1 of 1: nicotinate phosphoribosyltransferase (EC 6.3.4.21). Genes: pncB (C9383_13020, A0A1H5JER6), pncB (C9383_15025, A0A1H5P778)
  5-phospho-alpha-D-ribose 1-diphosphate + nicotinate + ATP + H2O = nicotinate beta-D-ribonucleotide + ADP + phosphate + diphosphate [RHEA:36163]

Sub-pathway: quinolinate from L-kynurenine
Step 2 of 3: kynureninase (EC 3.7.1.3). Genes: kynU (C9383_26790, A0A1H5LVU2)
  L-kynurenine + H2O = anthranilate + L-alanine + H(+) [RHEA:16813]
  3-hydroxy-L-kynurenine + H2O = 3-hydroxyanthranilate + L-alanine + H(+) [RHEA:25143]

Sub-pathway: quinolinate from iminoaspartate
Step 1 of 1: quinolinate synthase (EC 2.5.1.72). Genes: nadA (C9383_20580, A0A1H5MCI1)
  iminosuccinate + dihydroxyacetone phosphate = quinolinate + phosphate + 2 H2O + H(+) [RHEA:25888]

Sub-pathway: nicotinate D-ribonucleotide from quinolinate
Step 1 of 1: nicotinate-nucleotide diphosphorylase (carboxylating) (EC 2.4.2.19). Genes: C9383_10710 (A0A1H5ITP9)
  nicotinate beta-D-ribonucleotide + CO2 + diphosphate = quinolinate + 5-phospho-alpha-D-ribose 1-diphosphate + 2 H(+) [RHEA:12733]

Sub-pathway: deamido-NAD(+) from nicotinate D-ribonucleotide
Step 1 of 1: nicotinate-nucleotide adenylyltransferase (EC 2.7.7.18). Genes: nadD (C9383_18580, A0A1H5AGD8)
  nicotinate beta-D-ribonucleotide + ATP + H(+) = deamido-NAD(+) + diphosphate [RHEA:22860]

Sub-pathway: NAD(+) from deamido-NAD(+) (ammonia route)
Step 1 of 1: NAD(+) synthase (EC 6.3.1.5). Genes: nadE (C9383_13025, A0A1H5JEU6), nadE (C9383_15020, A0A1H5P6G5)
  deamido-NAD(+) + NH4(+) + ATP = AMP + diphosphate + NAD(+) + H(+) [RHEA:21188]

Pathway: NAD(+) biosynthesis (cofactor biosynthesis) in Pseudomonas palleroniana.
